Organism: Clostridium colinum DSM 6011, genome GCF_940677205.1 (Clostridia); 11 of 21 orthologous groups of one pathway present.

- TufA, Translation elongation factor EF-Tu, a GTPase (COG0050): NBW53_RS02560 (WP_250278558.1, 395 aa)
- Pth, Peptidyl-tRNA hydrolase (COG0193; EC 3.1.1.29): NBW53_RS00290 (WP_250278149.1, 196 aa)
- PrfA, Protein chain release factor RF1 (COG0216): NBW53_RS04260 (WP_250278846.1, 355 aa)
- Efp, Translation elongation factor P (EF-P)/translation initiation factor 5A (eIF-5A) (COG0231): NBW53_RS09985 (WP_250278086.1, 186 aa)
- Tsf, Translation elongation factor EF-Ts (COG0264): NBW53_RS03390 (WP_250278681.1, 312 aa)
- InfC, Translation initiation factor IF-3 (COG0290): NBW53_RS05970 (WP_250277343.1, 164 aa)
- InfA, Translation initiation factor IF-1 (COG0361): NBW53_RS01575 (WP_250278376.1, 72 aa)
- FusA, Translation elongation factor EF-G, a GTPase (COG0480): NBW53_RS02555 (WP_284345827.1, 702 aa)
- InfB, Translation initiation factor IF-2, a GTPase (COG0532): NBW53_RS02200 (WP_250278492.1, 684 aa)
- PrfB, Protein chain release factor PrfB (COG1186): NBW53_RS05890 (WP_250277327.1, 374 aa)
- PrfC, Peptide chain release factor RF-3 (COG4108): NBW53_RS05175 (WP_250277194.1, 527 aa)
Not found in this genome: SUI1 (COG0023), SUI2 (COG1093), GCD2 (COG1184), eRF1 (COG1503), GCD7 (COG1601), TIF6 (COG1976), EFB1 (COG2092), SelB (COG3276), TEF1 (COG5256), GCD11 (COG5257)

Pathway or system: Translation factors.
